photosynthesis light reactions

Organism: Amaranthus hypochondriacus
Source: AhypochondriacusCyc enzyme list, placed on PMN pathways by enzyme name (computationally predicted pathway/genome database)

Identifier: PWY-101
Pathway class: Electron Transfer Chains; Photosynthesis
Part of: oxygenic photosynthesis
Expected taxonomic range: Cyanobacteriota; Dictyochophyceae; Glaucocystophyceae; Chlorarachniophyceae; Raphidophyceae; Eustigmatophyceae; Dinophyceae; Chromerida; Bacillariophyta; Cryptophyta; Haptophyceae; Xanthophyceae; Chlorophyta; Euglenozoa; Rhodophyta; Phaeophyceae; Chrysophyceae; Bacteria; Viridiplantae
Evidence in the reference record: experimental

Summary (from the reference record of this pathway):
Photosynthesis is composed of two processes, the light reactions and the dark reactions. The light reactions take place in the two photosystems - photosystem I and photosystem II, where light energy is harvested and is used to power the transfer of electrons from water, via a series of electron donors and acceptors, to the final acceptor NADP+, which is reduced to NADPH. The NADPH generated by the light reactions is used for sugar synthesis in the dark reactions. The light reactions also generate a proton motive force across the thylakoid membrane, and the proton gradient is used to synthesize ATP. There are two general chemical reactions involved in the light reactions: water oxidation in photosystem II, and NADP reduction in photosystem I. Both of the photosystems are large multiprotein complexes contained within the thylakoid membranes of all types of plants, algae and cyanobacteria, and both photosystems capture the light by means of large antennae systems, consisting of chlorophylls and carotenoids. Photosystem II (PSII) utilizes solar energy for splitting water molecules, and transfers the electrons obtained from the water molecule via an electron transfer chain that ends with a plastoquinone. The excitation of the photosystem II reaction center (RC) via light absorption by chlorophylls in the antenna drives the transfer of a very high potential electron from the cluster of four chlorophylls bound to the D1- and D2-proteins (known as P680) to a pheophytin acceptor, resulting in a P680* radical. The radical transfers the electron to a firmly bound a plastoquinone (PQ) called QA, which transfers it to a second, not firmly bound PQ, called QB. When QB is fully reduced and protonated to PLASTOQUINOL-1 (PQH2) form, it diffuses from the QB-binding site into the lipid matrix of the membrane (for more information see photosystem II). The path between the two photosystems is not direct. The QB plastoquinone first transfers the electrons to a third complex, the plastoquinol--plastocyanin reductase (better known as the cytochrome b6f complex monomer), where the electrons are transferred to the protein plastocyanin. Finally plastocyanin travels to photosystem I, and delivers the electrons to one of its components, P700, which is located on the inside of the thylakoids (the lumen). photosystem I (PS I) catalyzes the light driven electron transfer from plastocyanin to a ferredoxin, which is on the stromal side of the membrane. As in photosystem II, photosystem I performs both light capturing and electron transfer. The light capturing is performed by the large antenna system that consists of 90 antenna chlorophylls and 22 carotenoids. The electron transport chain consists of six chlorophylls, two phylloquinones and three [4Fe-4S] iron-sulfur clusters. The electron transfer chain of PS I starts with P700, a heterodimer of a chlorophyll a and a chlorophyll a' (the C13 epimer of chlorophyll a). As in photosystem II, a high energy electron is removed from P700 after excitation by light, and that electron is transferred through the system. The role of the electron delivered from photosystem II by plastocyanin is to re-reduce P700. From P700 the electron is transferred stepwise to A (a chlorophyll a molecule), A0 (another chlorophyll a molecule), A1 (a phylloquinone molecule) and then through three 4Fe4S clusters, named FX, FA and FB. From the terminal 4Fe4S cluster, FB, the electron is transferred to the 2Fe2S cluster of a ferredoxin, which leaves photosystem I and transfers the electron to the ferredoxin-NADP oxidoreductase (EC 1.18.1.2), where NADP+ is finally reduced to NADPH. Under conditions of iron limitation, a flavodoxin may replace the ferredoxin [PMID 15977059]. Cyanobacterial PS I can exist in both trimeric and monomeric forms. The trimeric form has been shown to be the prominent oligomeric state at low light intensity. The monomeric unit of PSI from Synechococcus elongatus consists of 12 protein subunits, to which 127 cofactors are non-covalently bound. Some components of photosystem I and photosystem II in plants are different from those in photosynthetic microbes.

Reactions in order:
1. hν [cytosol] + 2 plastoquinone + 4 H+ [out] + 2 H2O [in] => 2 plastoquinol + 4 H+ [in] + dioxygen [in] (EC 1.10.3.9; PSII-RXN)
   enzyme: photosystem II, encoded by AH003333, AH000915, AH014794, AH022682, AH023553, AH015501, AH016062, AH015332, AH015431, AH004935, AH016925, AH016926, AH016898, AH011373, AH007406, AH006642, AH008147, AH020422, AH003327
2. a plastoquinol + 2 oxidized plastocyanin [in] + 2 H+ [out] => a plastoquinone + 4 H+ [in] + 2 reduced plastocyanin [in] (EC 7.1.1.6; PLASTOQUINOL--PLASTOCYANIN-REDUCTASE-RXN)
   enzyme: plastoquinol-plastocyanin reductase, encoded by AH001264, AH000440, AH015494, AH006054, AH003434
3. hν [cytosol] + a reduced plastocyanin [in] + an oxidized ferredoxin [iron-sulfur] cluster [out] => an oxidized plastocyanin [in] + a reduced ferredoxin [iron-sulfur] cluster [out] (EC 1.97.1.12; RXN-15479)
   enzyme: photosystem I, encoded by AH012703, AH013305, AH013909, AH002249, AH000822, AH015608, AH015416, AH003330
4. NADP+ [out] + H+ [out] + 2 reduced ferredoxin [iron-sulfur] cluster [out] <=> 2 oxidized ferredoxin [iron-sulfur] cluster [out] + NADPH [out] (EC 1.18.1.2; 1.18.1.2-RXN)
   enzyme: ferredoxin-NADP+ reductase, encoded by AH003346, AH009296

Genes (34): AH003333, AH000915, AH014794, AH022682, AH023553, AH015501, AH016062, AH015332, AH015431, AH004935, AH016925, AH016926, AH016898, AH011373, AH007406, AH006642, AH008147, AH020422, AH003327, AH001264, AH000440, AH015494, AH006054, AH003434, AH012703, AH013305, AH013909, AH002249, AH000822, AH015608, AH015416, AH003330, AH003346, AH009296
